A KEGG organism pathway
Organism: Aeromonas sanarellii (Prokaryotes > Bacteria > other Gammaproteobacteria > Aeromonas)
Projected from a reference pathway through KEGG orthologs, so not all of it need apply to this organism.

Reaction sequence 1:
(1) L-Aspartate => 4-Phospho-L-aspartate. ATP + L-Aspartate <=> ADP + 4-Phospho-L-aspartate (R00480, EC 2.7.2.4). Catalysed by aspartate kinase: lysC (KXJ75_09465), KXJ75_21420; bifunctional aspartokinase / homoserine dehydrogenase 1: thrA (KXJ75_16765).
(2) 4-Phospho-L-aspartate => L-Aspartate 4-semialdehyde. L-Aspartate 4-semialdehyde + Orthophosphate + NADP+ <=> 4-Phospho-L-aspartate + NADPH + H+ (R02291, EC 1.2.1.11). Catalysed by aspartate-semialdehyde dehydrogenase: asd (KXJ75_10250), KXJ75_14650.
(3) L-Aspartate 4-semialdehyde <=> L-Homoserine. L-Homoserine + NAD+ <=> L-Aspartate 4-semialdehyde + NADH + H+ (R01773, EC 1.1.1.3). Catalysed by bifunctional aspartokinase / homoserine dehydrogenase 1: thrA. Alternatively: L-Homoserine + NADP+ <=> L-Aspartate 4-semialdehyde + NADPH + H+ (R01775, EC 1.1.1.3). Catalysed by bifunctional aspartokinase / homoserine dehydrogenase 1: thrA.
(4) L-Homoserine => O-Phospho-L-homoserine. ATP + L-Homoserine <=> ADP + O-Phospho-L-homoserine (R01771, EC 2.7.1.39). Catalysed by homoserine kinase: thrB (KXJ75_16760).
(5) O-Phospho-L-homoserine => L-Threonine. O-Phospho-L-homoserine + H2O <=> L-Threonine + Orthophosphate (R01466, EC 4.2.3.1). Catalysed by threonine synthase: thrC (KXJ75_16755).

Reaction sequence 2:
(1) 3-Phospho-D-glycerate <=> 3-Phosphonooxypyruvate. 3-Phospho-D-glycerate + NAD+ <=> 3-Phosphonooxypyruvate + NADH + H+ (R01513, EC 1.1.1.95). Catalysed by D-3-phosphoglycerate dehydrogenase / 2-oxoglutarate reductase: serA (KXJ75_14890).
(2) 3-Phosphonooxypyruvate <=> O-Phospho-L-serine. O-Phospho-L-serine + 2-Oxoglutarate <=> 3-Phosphonooxypyruvate + L-Glutamate (R04173, EC 2.6.1.52). Catalysed by phosphoserine aminotransferase: serC (KXJ75_09870).
(3) O-Phospho-L-serine => L-Serine. O-Phospho-L-serine + H2O <=> L-Serine + Orthophosphate (R00582, EC 3.1.3.3). Catalysed by phosphoserine phosphatase: serB (KXJ75_21175).

Reaction sequence 3:
(1) Glycine + Lipoylprotein <=> [Protein]-S8-aminomethyldihydrolipoyllysine + CO2 (R03425, EC 1.4.4.2). Catalysed by glycine cleavage system P protein (glycine dehydrogenase): gcvP (KXJ75_14275).
(2) [Protein]-S8-aminomethyldihydrolipoyllysine + Tetrahydrofolate <=> Dihydrolipoylprotein + 5,10-Methylenetetrahydrofolate + Ammonia (R04125, EC 2.1.2.10). Catalysed by glycine cleavage system T protein (aminomethyltransferase): gcvT (KXJ75_14285).
(3) Dihydrolipoylprotein => Lipoylprotein. Dihydrolipoylprotein + NAD+ <=> Lipoylprotein + NADH + H+ (R03815, EC 1.8.1.4). Catalysed by dihydrolipoyl dehydrogenase: lpdA (KXJ75_02655).
(4) From the substrate of step 2: Glycine + Tetrahydrofolate => Ammonia + 5,10-Methylenetetrahydrofolate. Glycine + Tetrahydrofolate + NAD+ <=> 5,10-Methylenetetrahydrofolate + Ammonia + CO2 + NADH + H+ (R01221, EC 1.4.1.27). Catalysed by glycine cleavage system P protein (glycine dehydrogenase): gcvP; dihydrolipoyl dehydrogenase: lpdA; glycine cleavage system T protein (aminomethyltransferase): gcvT; glycine cleavage system H protein: gcvH (KXJ75_14280).

Further reactions:
Glycine <=> L-Serine. 5,10-Methylenetetrahydrofolate + Glycine + H2O <=> Tetrahydrofolate + L-Serine (R00945, EC 2.1.2.1). Catalysed by glycine hydroxymethyltransferase: KXJ75_05415.
L-Serine => Pyruvate. L-Serine <=> Pyruvate + Ammonia (R00220, EC 4.3.1.17, 4.3.1.19). Catalysed by L-serine dehydratase: KXJ75_11430, KXJ75_11435; threonine dehydratase: ilvA (KXJ75_23515).
Glycine <=> L-2-Amino-3-oxobutanoic acid. Acetyl-CoA + Glycine <=> CoA + L-2-Amino-3-oxobutanoic acid (R00371, EC 2.3.1.29). Catalysed by glycine C-acetyltransferase: KXJ75_00520.
L-Allothreonine => L-2-Amino-3-oxobutanoic acid. L-Allothreonine + NADP+ <=> L-2-Amino-3-oxobutanoic acid + NADPH + H+ (R10851, EC 1.1.1.381). Catalysed by 3-hydroxy acid dehydrogenase / malonic semialdehyde reductase: KXJ75_02230.
L-Threonine => 2-Oxobutanoate. L-Threonine <=> 2-Oxobutanoate + Ammonia (R00996, EC 4.3.1.19). Catalysed by threonine dehydratase: ilvA.
L-Threonine => L-2-Amino-3-oxobutanoic acid. L-Threonine + NAD+ <=> L-2-Amino-3-oxobutanoic acid + NADH + H+ (R01465, EC 1.1.1.103). Catalysed by threonine 3-dehydrogenase: tdh (KXJ75_00515).
L-Serine <=> D-Serine (R00589, EC 5.1.1.10). Catalysed by amino-acid racemase: KXJ75_19880; amino-acid racemase: alr (KXJ75_09325).
D-Serine <=> Pyruvate. D-Serine <=> Pyruvate + Ammonia (R00221, EC 4.3.1.18). Catalysed by D-serine dehydratase: dsdA (KXJ75_16595).
L-Serine => Phosphatidylserine. CDP-diacylglycerol + L-Serine <=> CMP + Phosphatidylserine (R01800, EC 2.7.8.8). Catalysed by CDP-diacylglycerol---serine O-phosphatidyltransferase: pssA (KXJ75_01210).
L-Serine => L-Tryptophan. L-Serine + Indoleglycerol phosphate <=> L-Tryptophan + D-Glyceraldehyde 3-phosphate + H2O (R02722, EC 4.2.1.20). Catalysed by tryptophan synthase alpha chain: trpA (KXJ75_16225); tryptophan synthase beta chain: trpB (KXJ75_16220).
2-Phospho-D-glycerate <=> 3-Phospho-D-glycerate (R01518, EC 5.4.2.12). Catalysed by 2,3-bisphosphoglycerate-independent phosphoglycerate mutase: gpmM (KXJ75_01265).

This pathway is Glycine, serine and threonine metabolism - Aeromonas sanarellii.
KEGG pathway asaa00260
Class: Metabolism > Amino acid metabolism

Modules complete in this genome:
Serine biosynthesis, glycerate-3P => serine (M00020)
Threonine biosynthesis, aspartate => homoserine => threonine (M00018)
Glycine cleavage system (M00621)
